Pathway: Histidine metabolism - Acetomicrobium mobile
KEGG pathway amo00340
Organism: Acetomicrobium mobile (Prokaryotes > Bacteria > Synergistota > Acetomicrobium)
Projected from a reference pathway through KEGG orthologs, so not all of it need apply to this organism.
Class: Metabolism > Amino acid metabolism

Histidine degradation, histidine => N-formiminoglutamate => glutamate (module M00045, complete in this genome)
Step 1: L-Histidine => Urocanate. L-Histidine <=> Urocanate + Ammonia (R01168, EC 4.3.1.3). Catalysed by histidine ammonia-lyase: Anamo_0711, Anamo_1432.
Step 2: Urocanate => 4-Imidazolone-5-propanoate. 4-Imidazolone-5-propanoate <=> Urocanate + H2O (R02914, EC 4.2.1.49). Catalysed by urocanate hydratase: Anamo_1277.
Step 3: 4-Imidazolone-5-propanoate => N-Formimino-L-glutamate. 4-Imidazolone-5-propanoate + H2O <=> N-Formimino-L-glutamate (R02288, EC 3.5.2.7). Catalysed by imidazolonepropionase: Anamo_0713.
Step 4: N-Formimino-L-glutamate => N-Formyl-L-glutamate. Reaction R02286. No gene is listed for this step.
Step 5: N-Formyl-L-glutamate => L-Glutamate. Reaction R00525. No gene is listed for this step.
  Alternative to steps 4-5: N-Formimino-L-glutamate <=> L-Glutamate. 5-Formiminotetrahydrofolate + L-Glutamate <=> Tetrahydrofolate + N-Formimino-L-glutamate (R02287, EC 2.1.2.5). Catalysed by glutamate formiminotransferase / 5-formyltetrahydrofolate cyclo-ligase: Anamo_0712.

Histidine biosynthesis, PRPP => histidine (module M00026, partly present)
Step 1: 5-Phospho-alpha-D-ribose 1-diphosphate <=> 1-(5-Phospho-D-ribosyl)-ATP. 1-(5-Phospho-D-ribosyl)-ATP + Diphosphate <=> ATP + 5-Phospho-alpha-D-ribose 1-diphosphate (R01071, EC 2.4.2.17). Catalysed by ATP phosphoribosyltransferase: Anamo_0589; ATP phosphoribosyltransferase regulatory subunit: Anamo_0590.
Step 2: 1-(5-Phospho-D-ribosyl)-ATP => Phosphoribosyl-AMP. 1-(5-Phospho-D-ribosyl)-ATP + H2O <=> Phosphoribosyl-AMP + Diphosphate (R04035, EC 3.6.1.31). Catalysed by phosphoribosyl-AMP cyclohydrolase / phosphoribosyl-ATP pyrophosphohydrolase: Anamo_0584.
Step 3: Phosphoribosyl-AMP => 5-(5-Phospho-D-ribosylaminoformimino)-1-(5-phosphoribosyl)-imidazole-4-carboxamide. Phosphoribosyl-AMP + H2O <=> 5-(5-Phospho-D-ribosylaminoformimino)-1-(5-phosphoribosyl)-imidazole-4-carboxamide (R04037, EC 3.5.4.19). Catalysed by phosphoribosyl-AMP cyclohydrolase / phosphoribosyl-ATP pyrophosphohydrolase: Anamo_0584.
Step 4: 5-(5-Phospho-D-ribosylaminoformimino)-1-(5-phosphoribosyl)-imidazole-4-carboxamide <=> N-(5'-Phospho-D-1'-ribulosylformimino)-5-amino-1-(5''-phospho-D-ribosyl)-4-imidazolecarboxamide (R04640, EC 5.3.1.16). Catalysed by phosphoribosylformimino-5-aminoimidazole carboxamide ribotide isomerase: Anamo_0586, Anamo_1257.
Step 5: N-(5'-Phospho-D-1'-ribulosylformimino)-5-amino-1-(5''-phospho-D-ribosyl)-4-imidazolecarboxamide => D-erythro-1-(Imidazol-4-yl)glycerol 3-phosphate. N-(5'-Phospho-D-1'-ribulosylformimino)-5-amino-1-(5''-phospho-D-ribosyl)-4-imidazolecarboxamide + L-Glutamine <=> D-erythro-1-(Imidazol-4-yl)glycerol 3-phosphate + 1-(5'-Phosphoribosyl)-5-amino-4-imidazolecarboxamide + L-Glutamate (R04558, EC 4.3.2.10). Catalysed by imidazole glycerol-phosphate synthase subunit HisF: Anamo_0585; imidazole glycerol-phosphate synthase subunit HisH: Anamo_0587.
Step 6: D-erythro-1-(Imidazol-4-yl)glycerol 3-phosphate => 3-(Imidazol-4-yl)-2-oxopropyl phosphate. D-erythro-1-(Imidazol-4-yl)glycerol 3-phosphate <=> 3-(Imidazol-4-yl)-2-oxopropyl phosphate + H2O (R03457, EC 4.2.1.19). Catalysed by imidazoleglycerol-phosphate dehydratase: Anamo_0588.
Step 7: 3-(Imidazol-4-yl)-2-oxopropyl phosphate <=> L-Histidinol phosphate. L-Histidinol phosphate + 2-Oxoglutarate <=> 3-(Imidazol-4-yl)-2-oxopropyl phosphate + L-Glutamate (R03243, EC 2.6.1.9). Catalysed by histidinol-phosphate aminotransferase: Anamo_0834, Anamo_0762.
Step 8: L-Histidinol phosphate => L-Histidinol. Reaction R03013. No gene is listed for this step.
Step 9: L-Histidinol => L-Histidinal. L-Histidinol + NAD+ <=> L-Histidinal + NADH + H+ (R03012, EC 1.1.1.23). Catalysed by histidinol dehydrogenase: Anamo_1639.
Step 10: L-Histidinal => L-Histidine. L-Histidinal + H2O + NAD+ <=> L-Histidine + NADH + H+ (R01163, EC 1.1.1.23). Catalysed by histidinol dehydrogenase: Anamo_1639.

Modules complete in this genome
  Histidine degradation, histidine => N-formiminoglutamate => glutamate (M00045)
